MapMan bin: Vesicle trafficking > Golgi-ER retrograde trafficking
Species: Trifolium pratense
Database: MapMan bin assignment (PLAZA 5.0)
Identifier: 22.2
Parent bin: Vesicle trafficking
Child terms with annotated genes: Vesicle trafficking > Golgi-ER retrograde trafficking > Coat protein I (COPI) coatomer machinery (16); Vesicle trafficking > Golgi-ER retrograde trafficking > protein cargo receptor activities (11); Vesicle trafficking > Golgi-ER retrograde trafficking > vesicle tethering (16)

Vesicle trafficking > Golgi-ER retrograde trafficking > Coat protein I (COPI) coatomer machinery (16):
TPR.G15208 TPR.G15712 TPR.G19695 TPR.G22028 TPR.G23061 TPR.G24154 TPR.G2492 TPR.G27675 TPR.G30498 TPR.G32064 TPR.G37296 TPR.G37769 TPR.G38223 TPR.G4303 TPR.G6118 TPR.G8030

Vesicle trafficking > Golgi-ER retrograde trafficking > protein cargo receptor activities (11):
- TPR.G9188
- TPR.G19970
- TPR.G22542
- TPR.G6732
- TPR.G31689
- TPR.G8269
- TPR.G10441
- TPR.G25904
- TPR.G26903
- TPR.G14584
- TPR.G14513

Vesicle trafficking > Golgi-ER retrograde trafficking > vesicle tethering (16):
TPR.G12688 TPR.G13821 TPR.G146 TPR.G14979 TPR.G16532 TPR.G19235 TPR.G196 TPR.G20262 TPR.G23258 TPR.G2546 TPR.G25656 TPR.G33633 TPR.G4730 TPR.G6822 TPR.G7717 TPR.G8989
